# Asticcacaulis solisilvae CGM1-3EN(T)

Carbohydrate-active enzymes of this genome, by CAZy family (locus or protein name [GenBank protein]).
Taxonomy ID: 1217274
Lineage: cellular organisms; Bacteria; Pseudomonadati; Pseudomonadota; Alphaproteobacteria; Caulobacterales; Caulobacteraceae; Asticcacaulis
Glycoside Hydrolases (GH) in 171 proteins; GlycosylTransferases (GT) in 51 proteins; Polysaccharide Lyases (PL) in 9 proteins; Carbohydrate Esterases (CE) in 17 proteins; Carbohydrate-Binding Modules (CBM) in 17 proteins

GH1 (2): AB8717_19645 [XZP60053.1]; AB8717_05175 [XZP58791.1]
GH2 (11): AB8717_13465 [XZP56666.1]; AB8717_17560 [XZP57436.1]; AB8717_20615 [XZP60240.1]; AB8717_21220 (GalA) [XZP59870.1]; AB8717_21265 [XZP59879.1]; AB8717_09275 (GalA) [XZP59583.1]; AB8717_19980 [XZP60116.1]; AB8717_19925 (GalA) [XZP60105.1]; AB8717_13995 [XZP56768.1]; AB8717_01470 (GalA) [XZP58076.1]; AB8717_21210 [XZP59868.1]
GH3 (14): AB8717_13850 [XZP56739.1]; AB8717_20590 [XZP60235.1]; AB8717_19620 [XZP60048.1]; AB8717_20850 [XZP59800.1]; AB8717_19625 [XZP60049.1]; AB8717_07640 [XZP59267.1]; AB8717_17415 [XZP57407.1]; AB8717_10360 (NagZ) [XZP56082.1]; AB8717_16885 [XZP57304.1]; AB8717_04545 [XZP58667.1]; AB8717_21820 [XZP59984.1]; AB8717_21090 [XZP59844.1]; AB8717_05105 [XZP58777.1]; AB8717_06505 [XZP59050.1]
GH5 (9): AB8717_05085 [XZP58773.1]; AB8717_20080 [XZP60136.1]; AB8717_14260 [XZP56814.1]; AB8717_14265 [XZP56815.1]; AB8717_12065 [XZP56405.1]; AB8717_07540 [XZP59247.1]; AB8717_20085 [XZP60137.1]; AB8717_01855 [XZP58153.1]; AB8717_05795 [XZP58913.1]
GH8 (1): AB8717_09890 [XZP55990.1]
GH9 (2): AB8717_02220 [XZP58224.1]; AB8717_06835 [XZP59113.1]
GH10 (4): AB8717_10970 [XZP56199.1]; AB8717_17225 [XZP57371.1]; AB8717_10975 [XZP56200.1]; AB8717_07635 [XZP59266.1]
GH11 (1): AB8717_08010 [XZP59340.1]
GH12 (1): AB8717_09340 [XZP59596.1]
GH13 (2): AB8717_14685 (fragment) [XZP56895.1]; AB8717_16500 [XZP57231.1]
GH15 (2): AB8717_06125 [XZP58978.1]; AB8717_00415 [XZP57873.1]
GH16 (10): AB8717_06170 [XZP58986.1]; AB8717_18290 [XZP57575.1]; AB8717_17905 [XZP57502.1]; AB8717_06165 [XZP58985.1]; AB8717_15200 [XZP56991.1]; AB8717_10305 [XZP56072.1]; AB8717_00640 [XZP57915.1]; AB8717_10105 [XZP56032.1]; AB8717_04395 [XZP58637.1]; AB8717_04415 [XZP58641.1]
GH18+CBM85 (1): AB8717_11660 [XZP56330.1]
GH18+CE4+GT2 (1): AB8717_15825 [XZP57105.1]
GH19 (1): AB8717_14960 [XZP56949.1]
GH20 (1): AB8717_18285 [XZP57574.1]
GH23 (3): AB8717_11190 [XZP56240.1]; AB8717_10690 [XZP56146.1]; AB8717_08145 [XZP59364.1]
GH24 (4): AB8717_07370 [XZP59214.1]; AB8717_14445 [XZP56850.1]; AB8717_03835 [XZP58528.1]; AB8717_10315 [XZP56074.1]
GH26 (2): AB8717_04430 [XZP58644.1]; AB8717_20225 [XZP60165.1]
GH27 (4): AB8717_21695 [XZP59960.1]; AB8717_09435 [XZP59615.1]; AB8717_20930 [XZP59815.1]; AB8717_06955 [XZP59135.1]
GH28 (7): AB8717_16775 [XZP57283.1]; AB8717_21390 [XZP59902.1]; AB8717_19745 [XZP60072.1]; AB8717_16180 [XZP57171.1]; AB8717_14705 [XZP56899.1]; AB8717_19755 [XZP60074.1]; AB8717_17970 [XZP57514.1]
GH29 (4): AB8717_20860 [XZP59801.1]; AB8717_04860 [XZP58730.1]; AB8717_20815 [XZP59793.1]; AB8717_16150 [XZP57165.1]
GH31 (5): AB8717_21050 [XZP59836.1]; AB8717_21700 [XZP59961.1]; AB8717_06970 [XZP59138.1]; AB8717_20585 [XZP60234.1]; AB8717_14750 [XZP56908.1]
GH33 (1): AB8717_20210 [XZP60162.1]
GH35 (4): AB8717_06965 [XZP59137.1]; AB8717_05230 [XZP58802.1]; AB8717_20995 [XZP59827.1]; AB8717_20845 [XZP59799.1]
GH36 (1): AB8717_21705 [XZP59962.1]
GH39 (2): AB8717_17395 [XZP57403.1]; AB8717_12030 [XZP56398.1]
GH43 (7): AB8717_21225 [XZP59871.1]; AB8717_20095 [XZP60139.1]; AB8717_01860 [XZP58154.1]; AB8717_09110 [XZP59550.1]; AB8717_13805 [XZP56730.1]; AB8717_20880 [XZP59805.1]; AB8717_08825 [XZP59494.1]
GH43+CBM91 (8): AB8717_16780 [XZP57284.1]; AB8717_21710 [XZP59963.1]; AB8717_04935 [XZP58743.1]; AB8717_07630 [XZP59265.1]; AB8717_20300 [XZP60178.1]; AB8717_20250 [XZP60170.1]; AB8717_20265 [XZP60172.1]; AB8717_17400 [XZP57404.1]
GH43+GH35 (1): AB8717_21370 [XZP59899.1]
GH44 (1): AB8717_02940 [XZP58359.1]
GH51 (7): AB8717_20595 [XZP60236.1]; AB8717_20525 [XZP60222.1]; AB8717_19975 [XZP60115.1]; AB8717_13815 [XZP56732.1]; AB8717_05815 [XZP58917.1]; AB8717_21290 [XZP59884.1]; AB8717_11960 [XZP56386.1]
GH53 (3): AB8717_01450 [XZP58072.1]; AB8717_05075 [XZP58771.1]; AB8717_04825 [XZP58723.1]
GH55 (1): AB8717_21045 [XZP59835.1]
GH67 (1): AB8717_04770 [XZP58712.1]
GH74 (2): AB8717_04555 [XZP58669.1]; AB8717_07620 [XZP59263.1]
GH78 (1): AB8717_20200 [XZP60160.1]
GH84 (1): AB8717_03445 [XZP58454.1]
GH85 (1): AB8717_20820 [XZP59794.1]
GH89 (1): AB8717_19930 [XZP60106.1]
GH92 (3): AB8717_19885 [XZP60097.1]; AB8717_20835 [XZP59797.1]; AB8717_19880 (fragment) [XZP60096.1]
GH93 (1): AB8717_20110 [XZP60142.1]
GH94 (1): AB8717_09885 [XZP55989.1]
GH95 (1): AB8717_19995 [XZP60119.1]
GH97 (3): AB8717_16675 [XZP57265.1]; AB8717_21105 [XZP59847.1]; AB8717_20605 [XZP60238.1]
GH102 (1): AB8717_00015 [XZP57795.1]
GH103 (1): AB8717_08995 [XZP59527.1]
GH104 (1): AB8717_21455 [XZP59915.1]
GH105 (3): AB8717_06440 [XZP59037.1]; AB8717_21375 [XZP59900.1]; AB8717_19760 [XZP60075.1]
GH106 (1): AB8717_19750 [XZP60073.1]
GH115 (3): AB8717_19855 [XZP60091.1]; AB8717_07650 [XZP59269.1]; AB8717_13705 [XZP56712.1]
GH125 (2): AB8717_20840 [XZP59798.1]; AB8717_15375 [XZP57024.1]
GH130 (4): AB8717_01840 [XZP58150.1]; AB8717_01540 [XZP58090.1]; AB8717_01710 [XZP58124.1]; AB8717_21540 [XZP59931.1]
GH139 (1): AB8717_20960 [XZP59821.1]
GH146 (3): AB8717_04570 [XZP58672.1]; AB8717_20885 [XZP59806.1]; AB8717_05275 [XZP58811.1]
GH154 (1): AB8717_05255 [XZP58807.1]
GH159 (1): AB8717_13055 [XZP56589.1]
GH186 (1): AB8717_21855 [XZP59990.1]
GHnc (1): AB8717_16785 [XZP57285.1]
GT1 (3): AB8717_05800 (fragment) [XZP58914.1]; AB8717_05790 [XZP58912.1]; AB8717_08510 [XZP59434.1]
GT2 (18): AB8717_19560 [XZP60037.1]; AB8717_06065 [XZP58966.1]; AB8717_21850 (MdoH) [XZP59989.1]; AB8717_10650 [XZP56138.1]; AB8717_06060 [XZP58965.1]; AB8717_00790 [XZP57944.1]; AB8717_06070 [XZP58967.1]; AB8717_13660 [XZP56704.1]; AB8717_10685 [XZP56145.1]; AB8717_06050 [XZP58963.1]; AB8717_17875 [XZP57496.1]; AB8717_00705 [XZP57927.1]; AB8717_19460 [XZP60017.1]; AB8717_03545 [XZP58473.1]; AB8717_03530 [XZP58470.1]; AB8717_21020 [XZP59831.1]; AB8717_01210 [XZP58025.1]; AB8717_12110 [XZP56414.1]
GT4 (10): AB8717_00800 [XZP57946.1]; AB8717_00370 [XZP57864.1]; AB8717_01270 [XZP58037.1]; AB8717_00880 [XZP57961.1]; AB8717_14010 [XZP56771.1]; AB8717_00770 [XZP57940.1]; AB8717_17345 [XZP57394.1]; AB8717_00785 [XZP57943.1]; AB8717_04215 [XZP58602.1]; AB8717_01715 [XZP58125.1]
GT9 (1): AB8717_08415 [XZP59416.1]
GT19 (1): AB8717_11655 (LpxB) [XZP59712.1]
GT20 (1): AB8717_06135 (OtsA) [XZP58980.1]
GT26 (1): AB8717_18385 [XZP57594.1]
GT28 (1): AB8717_03230 (MurG) (fragment) [XZP59681.1]
GT30 (1): AB8717_14250 [XZP56812.1]
GT39 (1): AB8717_06370 [XZP59023.1]
GT41 (4): AB8717_05265 [XZP58809.1]; AB8717_06875 [XZP59121.1]; AB8717_06880 [XZP59122.1]; AB8717_17515 [XZP57427.1]
GT51 (4): AB8717_18410 (MtgA) [XZP57599.1]; AB8717_12730 [XZP56527.1]; AB8717_18265 [XZP57570.1]; AB8717_18775 (PbpC) [XZP57671.1]
GT119 (2): AB8717_03225 [XZP58413.1]; AB8717_15660 (RodA) [XZP57077.1]
GTnc (2): AB8717_18340 (PseG) [XZP57585.1]; AB8717_19490 [XZP60023.1]
PL4 (2): AB8717_02370 [XZP58252.1]; AB8717_07560 [XZP59251.1]
PL10 (1): AB8717_09260 (PelA) [XZP59580.1]
PL14 (1): AB8717_05235 [XZP58803.1]
PL22 (1): AB8717_21215 [XZP59869.1]
PL26 (1): AB8717_21295 [XZP59885.1]
PL38 (1): AB8717_21065 [XZP59839.1]
PL42 (1): AB8717_19780 [XZP60079.1]
PLnc (1): AB8717_10125 [XZP56036.1]
CE2 (4): AB8717_06500 [XZP59049.1]; AB8717_12025 [XZP56397.1]; AB8717_15060 [XZP56963.1]; AB8717_09490 [XZP59625.1]
CE8 (2): AB8717_19990 [XZP60118.1]; AB8717_03440 [XZP58453.1]
CE9 (1): AB8717_15425 (NagA) [XZP59736.1]
CE11 (1): AB8717_16025 (LpxC) [XZP57142.1]
CE12 (5): AB8717_01555 [XZP58093.1]; AB8717_05835 [XZP58921.1]; AB8717_21365 [XZP59898.1]; AB8717_19740 [XZP60071.1]; AB8717_19985 [XZP60117.1]
CE15 (1): AB8717_15170 [XZP56985.1]
CE20 (2): AB8717_13495 [XZP56672.1]; AB8717_05995 [XZP58952.1]
CBM8 (1): AB8717_15990 [XZP57136.1]
CBM13+GH43 (1): AB8717_12860 [XZP56551.1]
CBM41+GH13 (1): AB8717_07125 [XZP59166.1]
CBM50 (5): AB8717_09485 [XZP59624.1]; AB8717_10425 [XZP56095.1]; AB8717_20355 [XZP60188.1]; AB8717_20330 [XZP60184.1]; AB8717_20405 [XZP60198.1]